Glycerophospholipid metabolism - Cuculus canorus (common cuckoo)
KEGG pathway cuca00564
Organism: Cuculus canorus (common cuckoo) (Eukaryotes > Animals > Birds > other Neoaves)
Projected from a reference pathway through KEGG orthologs, so not all of it need apply to this organism.
Only part of this genome's gene assignments is listed here.
Class: Metabolism > Lipid metabolism

Phosphatidylcholine (PC) biosynthesis, choline => PC (module M00090, complete in this genome):
1. Choline => Choline phosphate. ATP + Choline <=> ADP + Choline phosphate (R01021, EC 2.7.1.32). Catalysed by choline/ethanolamine kinase: CHKB (104057975), CHKA (104068988).
2. Choline phosphate => CDP-choline. CTP + Choline phosphate <=> Diphosphate + CDP-choline (R01890, EC 2.7.7.15). Catalysed by choline-phosphate cytidylyltransferase: PCYT1B (104059424), PCYT1A (104063182).
3. CDP-choline => Phosphatidylcholine. CDP-choline + 1,2-Diacyl-sn-glycerol <=> CMP + Phosphatidylcholine (R01321, EC 2.7.8.2). Catalysed by diacylglycerol cholinephosphotransferase: CHPT1 (104058961); choline/ethanolamine phosphotransferase: CEPT1 (104059000).

Phosphatidylcholine (PC) biosynthesis, PE => PC (module M00091, complete in this genome):
1. Phosphatidylethanolamine => Phosphatidyl-N-methylethanolamine. S-Adenosyl-L-methionine + Phosphatidylethanolamine <=> S-Adenosyl-L-homocysteine + Phosphatidyl-N-methylethanolamine (R02056, EC 2.1.1.17). Catalysed by phosphatidylethanolamine/phosphatidyl-N-methylethanolamine N-methyltransferase: PEMT (104062497).
2. Phosphatidyl-N-methylethanolamine => Phosphatidyl-N-dimethylethanolamine. S-Adenosyl-L-methionine + Phosphatidyl-N-methylethanolamine <=> S-Adenosyl-L-homocysteine + Phosphatidyl-N-dimethylethanolamine (R03424, EC 2.1.1.71). Catalysed by phosphatidylethanolamine/phosphatidyl-N-methylethanolamine N-methyltransferase: PEMT.
3. Phosphatidyl-N-dimethylethanolamine => Phosphatidylcholine. S-Adenosyl-L-methionine + Phosphatidyl-N-dimethylethanolamine <=> S-Adenosyl-L-homocysteine + Phosphatidylcholine (R01320, EC 2.1.1.71). Catalysed by phosphatidylethanolamine/phosphatidyl-N-methylethanolamine N-methyltransferase: PEMT.

Phosphatidylethanolamine (PE) biosynthesis, ethanolamine => PE (module M00092, complete in this genome):
1. Ethanolamine => Ethanolamine phosphate. ATP + Ethanolamine <=> ADP + Ethanolamine phosphate (R01468, EC 2.7.1.82). Catalysed by ethanolamine kinase: ETNK1 (104059203), ETNK2 (104060299); choline/ethanolamine kinase: CHKB, CHKA.
2. Ethanolamine phosphate => CDP-ethanolamine. CTP + Ethanolamine phosphate <=> Diphosphate + CDP-ethanolamine (R02038, EC 2.7.7.14). Catalysed by ethanolamine-phosphate cytidylyltransferase: PCYT2 (104057602).
3. CDP-ethanolamine => Phosphatidylethanolamine. CDP-ethanolamine + 1,2-Diacyl-sn-glycerol <=> CMP + Phosphatidylethanolamine (R02057, EC 2.7.8.1). Catalysed by ethanolaminephosphotransferase: 104059971, SELENOI (104061773); choline/ethanolamine phosphotransferase: CEPT1.

Phosphatidylethanolamine (PE) biosynthesis, PA => PS => PE (module M00093, partly present):
1. Phosphatidate => CDP-diacylglycerol. CTP + Phosphatidate <=> Diphosphate + CDP-diacylglycerol (R01799, EC 2.7.7.41). Catalysed by phosphatidate cytidylyltransferase: CDS1 (104058092), CDS2 (104065521).
2. CDP-diacylglycerol => Phosphatidylserine. Reaction R01800.
3. Phosphatidylserine => Phosphatidylethanolamine. Phosphatidylserine <=> Phosphatidylethanolamine + CO2 (R02055, EC 4.1.1.65). Catalysed by phosphatidylserine decarboxylase: PISD (104068433).

Further reactions:
  Choline => Acetylcholine. Acetyl-CoA + Choline <=> CoA + Acetylcholine (R01023, EC 2.3.1.6). Catalysed by choline O-acetyltransferase: CHAT (104065088).
  Acetylcholine => Choline. Acetylcholine + H2O <=> Choline + Acetate (R01026, EC 3.1.1.7). Catalysed by acetylcholinesterase: ACHE (104062043).
  Choline phosphate => Choline. Choline phosphate + H2O <=> Choline + Orthophosphate (R06871, EC 3.1.3.75). Catalysed by phosphoethanolamine/phosphocholine phosphatase: PHOSPHO1 (104068262).
  Phosphatidylcholine => Phosphatidate. Phosphatidylcholine + H2O <=> Phosphatidate + Choline (R01310, EC 3.1.4.4). Catalysed by phospholipase D1/2: PLD1 (104060914); phospholipase D3/4: PLD4 (104055893).
  Phosphatidate => 1,2-Diacyl-sn-glycerol. Phosphatidate + H2O <=> 1,2-Diacyl-sn-glycerol + Orthophosphate (R02239, EC 3.1.3.4). Catalysed by phospholipid phosphatase: PLPP1 (104054781), PLPP3 (104066576), 104067713; phosphatidate phosphatase LPIN: LPIN3 (104057061), LPIN1 (104058168), LPIN2 (104065486); diacylglycerol diphosphate phosphatase / phosphatidate phosphatase: PLPP4 (104067793), PLPP5 (104068576).
  1,2-Diacyl-sn-glycerol => Phosphatidate. ATP + 1,2-Diacyl-sn-glycerol <=> ADP + Phosphatidate (R02240, EC 2.7.1.107). Catalysed by diacylglycerol kinase (ATP): DGKH (104056515), DGKI (104058949), DGKQ (104059511), DGKK (104060521), DGKE (104061996), 104065255, DGKD (104066375), DGKZ (104067350), DGKB (104068005).
  Phosphatidylcholine => 1-Acyl-sn-glycero-3-phosphocholine. Phosphatidylcholine + H2O <=> 1-Acyl-sn-glycero-3-phosphocholine + Fatty acid (R01315, EC 3.1.1.4). Catalysed by secretory phospholipase A2: 104055793, PROCA1 (104058719), PLA2G10 (104058778), 104060577, 104060578, PLA2G12A (104062879), PLA2G12B (104064291), PLA2G1B (104064553); phospholipase B1, membrane-associated: PLB1 (104062232); cytosolic phospholipase A2: PLA2G4A (104063273), 104067316, 104067320, 104067321, PLA2G4F (104067322), 104067363, 104067367, 104067368; calcium-independent phospholipase A2: PLA2G6 (104065883).
  1-Acyl-sn-glycero-3-phosphocholine => Phosphatidylcholine. Acyl-CoA + 1-Acyl-sn-glycero-3-phosphocholine <=> CoA + Phosphatidylcholine (R01318, EC 2.3.1.23). Catalysed by lysophosphatidylcholine acyltransferase / lyso-PAF acetyltransferase: LPCAT2 (104056816), LPCAT1 (104061086); lysophospholipid acyltransferase 5: LPCAT3 (104064393).
  Phosphatidylcholine => 1-Acyl-sn-glycero-3-phosphocholine. Phosphatidylcholine + Sterol <=> 1-Acyl-sn-glycero-3-phosphocholine + Steryl ester (R02114, EC 2.3.1.43). Catalysed by lecithin-cholesterol acyltransferase: LCAT (104068321).
  1-Acyl-sn-glycero-3-phosphocholine => sn-Glycero-3-phosphocholine. 1-Acyl-sn-glycero-3-phosphocholine + H2O <=> sn-Glycero-3-phosphocholine + Fatty acid (R02746, EC 3.1.1.5). Catalysed by lysophospholipase I: LYPLA1 (104067667); lysophospholipase III: PLA2G15 (104056822); phospholipase B1, membrane-associated: PLB1; lysophospholipid hydrolase: PNPLA7 (104059956), PNPLA6 (128849566).
  sn-Glycero-3-phosphocholine => sn-Glycerol 3-phosphate + Choline. sn-Glycero-3-phosphocholine + H2O <=> Choline + sn-Glycerol 3-phosphate (R01030, EC 3.1.4.2). Catalysed by glycerophosphocholine phosphodiesterase GPCPD1: GPCPD1 (104055414); glycerophosphocholine phosphodiesterase: GDPD5 (104064122).
  sn-Glycerol 3-phosphate <=> Glycerone phosphate. sn-Glycerol 3-phosphate + NAD+ <=> Glycerone phosphate + NADH + H+ (R00842, EC 1.1.1.8). Catalysed by glycerol-3-phosphate dehydrogenase (NAD+): GPD1 (104055090), GPD1L (104067608), 104068636.
  Glycerone phosphate => Acylglycerone phosphate. Acyl-CoA + Glycerone phosphate <=> CoA + Acylglycerone phosphate (R01013, EC 2.3.1.42). Catalysed by glyceronephosphate O-acyltransferase: GNPAT (104064723).
  1-Acyl-sn-glycerol 3-phosphate => Phosphatidate. Phosphatidate + CoA <=> 1-Acyl-sn-glycerol 3-phosphate + Acyl-CoA (R02241, EC 2.3.1.51). Catalysed by lysophosphatidate acyltransferase: 104057360, 104064916, AGPAT2 (104066946); lysocardiolipin and lysophospholipid acyltransferase: LCLAT1 (104060729); lysophospholipid acyltransferase 1/2: MBOAT1 (104062168), MBOAT2 (104063545); lysophosphatidic acid acyltransferase / lysophosphatidylinositol acyltransferase: AGPAT4 (104056466), AGPAT3 (104059247); lysophosphatidiate acyltransferase: AGPAT5 (104065344).
  sn-Glycerol 3-phosphate <=> Glycerone phosphate. sn-Glycerol 3-phosphate + FAD <=> Glycerone phosphate + FADH2 (R00848, EC 1.1.5.3). Catalysed by glycerol-3-phosphate dehydrogenase: GPD2 (104056187).
  sn-Glycerol 3-phosphate => 1-Acyl-sn-glycerol 3-phosphate. sn-Glycerol 3-phosphate + Acyl-CoA <=> 1-Acyl-sn-glycerol 3-phosphate + CoA (R00851, EC 2.3.1.15). Catalysed by glycerol-3-phosphate O-acyltransferase 1/2: GPAM (104067820); glycerol-3-phosphate O-acyltransferase 3/4: 104058074, 104058075, GPAT4 (104068529).
  CDP-glycerol => sn-Glycerol 3-phosphate. CDP-glycerol + H2O <=> CMP + sn-Glycerol 3-phosphate (R00855, EC 3.6.1.16). Catalysed by manganese-dependent ADP-ribose/CDP-alcohol diphosphatase: ADPRM (104057895).
  Phosphatidylcholine => Phosphatidylserine. Phosphatidylcholine + L-Serine <=> Phosphatidylserine + Choline (R07377). Catalysed by phosphatidylserine synthase 1: PTDSS1 (104056778).
  Phosphatidylserine => 2-Acyl-sn-glycero-3-phosphoserine. Phosphatidylserine + H2O <=> 2-Acyl-sn-glycero-3-phosphoserine + Fatty acid (R04034, EC 3.1.1.111). Catalysed by phosphatidylserine sn-1 acylhydrolase: PLA1A (104055860).
  2-Acyl-sn-glycero-3-phosphocholine => sn-Glycero-3-phosphocholine. 2-Acyl-sn-glycero-3-phosphocholine + H2O <=> sn-Glycero-3-phosphocholine + Fatty acid (R02747, EC 3.1.1.5). Catalysed by lysophospholipase II: LYPLA2 (104060071); phospholipase B1, membrane-associated: PLB1; lysophospholipid hydrolase: PNPLA7, PNPLA6.
  Phosphatidylethanolamine => Phosphatidate. Phosphatidylethanolamine + H2O <=> Ethanolamine + Phosphatidate (R02051, EC 3.1.4.4). Catalysed by phospholipase D1/2: PLD1; phospholipase D3/4: PLD4.
  Phosphatidylethanolamine => Ethanolamine phosphate + 1,2-Diacyl-sn-glycerol. Phosphatidylethanolamine + H2O <=> 1,2-Diacyl-sn-glycerol + Ethanolamine phosphate (R02052, EC 3.1.4.62). Catalysed by sphingomyelin synthase / ceramide phosphoethanolamine synthase / phosphatidylethanolamine phospholipase C: SGMS1 (104060035), SGMS2 (104062865); ceramide phosphoethanolamine synthase / phosphatidylethanolamine phospholipase C: SAMD8 (104067933).
  Ethanolamine phosphate => Acetaldehyde. Ethanolamine phosphate + H2O <=> Acetaldehyde + Ammonia + Orthophosphate (R00748, EC 4.2.3.2). Catalysed by ethanolamine-phosphate phospho-lyase: ETNPPL (104062861).
  Ethanolamine phosphate => Ethanolamine. Ethanolamine phosphate + H2O <=> Ethanolamine + Orthophosphate (R06870, EC 3.1.3.75). Catalysed by phosphoethanolamine/phosphocholine phosphatase: PHOSPHO1.
  Phosphatidylethanolamine => 1-Acyl-sn-glycero-3-phosphoethanolamine. Phosphatidylethanolamine + H2O <=> 1-Acyl-sn-glycero-3-phosphoethanolamine + Fatty acid (R02053, EC 3.1.1.4). Catalysed by secretory phospholipase A2: 104055793, PROCA1, PLA2G10, 104060577, 104060578, PLA2G12A, PLA2G12B, PLA2G1B; phospholipase B1, membrane-associated: PLB1; cytosolic phospholipase A2: PLA2G4A, 104067316, 104067320, 104067321, PLA2G4F, 104067363, 104067367, 104067368; calcium-independent phospholipase A2: PLA2G6.
  1-Acyl-sn-glycero-3-phosphoethanolamine => sn-Glycero-3-phosphoethanolamine. 1-Acyl-sn-glycero-3-phosphoethanolamine + H2O <=> Fatty acid + sn-Glycero-3-phosphoethanolamine (R03416, EC 3.1.1.5). Catalysed by lysophospholipase I: LYPLA1; phospholipase B1, membrane-associated: PLB1; lysophospholipid hydrolase: PNPLA7, PNPLA6.
  sn-Glycero-3-phosphoethanolamine => Ethanolamine + sn-Glycerol 3-phosphate. sn-Glycero-3-phosphoethanolamine + H2O <=> Ethanolamine + sn-Glycerol 3-phosphate (R01470, EC 3.1.4.2). Catalysed by glycerophosphocholine phosphodiesterase GPCPD1: GPCPD1; glycerophosphocholine phosphodiesterase: GDPD5.
  1-Acyl-sn-glycero-3-phosphoethanolamine => Phosphatidylethanolamine. Phosphatidylethanolamine + CoA <=> 1-Acyl-sn-glycero-3-phosphoethanolamine + Acyl-CoA (R04480, EC 2.3.1.23). Catalysed by lysophospholipid acyltransferase 5: LPCAT3; lysophospholipid acyltransferase 1/2: MBOAT1, MBOAT2.
  2-Acyl-sn-glycero-3-phosphoethanolamine => sn-Glycero-3-phosphoethanolamine. 2-Acyl-sn-glycero-3-phosphoethanolamine + H2O <=> Fatty acid + sn-Glycero-3-phosphoethanolamine (R03417, EC 3.1.1.5). Catalysed by lysophospholipase II: LYPLA2; phospholipase B1, membrane-associated: PLB1; lysophospholipid hydrolase: PNPLA7, PNPLA6.
  Phosphatidylethanolamine => Phosphatidylserine. Phosphatidylethanolamine + L-Serine <=> Phosphatidylserine + Ethanolamine (R07376, EC 2.7.8.29). Catalysed by phosphatidylserine synthase 2: PTDSS2 (104057225).
  CDP-diacylglycerol => Phosphatidylglycerophosphate. CDP-diacylglycerol + sn-Glycerol 3-phosphate <=> CMP + Phosphatidylglycerophosphate (R01801, EC 2.7.8.5). Catalysed by CDP-diacylglycerol---glycerol-3-phosphate 3-phosphatidyltransferase: PGS1 (104057634).
  CDP-diacylglycerol + Phosphatidylglycerol => Cardiolipin. Phosphatidylglycerol + CDP-diacylglycerol <=> Cardiolipin + CMP (R02030, EC 2.7.8.41). Catalysed by cardiolipin synthase (CMP-forming): CRLS1 (104055460).
  Monolysocardiolipin => Cardiolipin. Acyl-CoA + Monolysocardiolipin <=> CoA + Cardiolipin (R09037, EC 2.3.1.-). Catalysed by lysocardiolipin and lysophospholipid acyltransferase: LCLAT1.
  1-Acylglycerophosphoinositol => 1-Phosphatidyl-D-myo-inositol. Acyl-CoA + 1-Acylglycerophosphoinositol <=> CoA + 1-Phosphatidyl-D-myo-inositol (R09034, EC 2.3.1.-). Catalysed by lysocardiolipin and lysophospholipid acyltransferase: LCLAT1; lysophosphatidic acid acyltransferase / lysophosphatidylinositol acyltransferase: AGPAT4, AGPAT3.
  1-Acyl-sn-glycero-3-phosphoserine => Phosphatidylserine. Acyl-CoA + 1-Acyl-sn-glycero-3-phosphoserine <=> CoA + Phosphatidylserine (R09035, EC 2.3.1.-). Catalysed by lysophospholipid acyltransferase 5: LPCAT3; lysophospholipid acyltransferase 1/2: MBOAT1, MBOAT2.
  1-Acyl-sn-glycero-3-phosphoglycerol => Phosphatidylglycerol. Acyl-CoA + 1-Acyl-sn-glycero-3-phosphoglycerol <=> CoA + Phosphatidylglycerol (R09036, EC 2.3.1.-). Catalysed by lysophosphatidylcholine acyltransferase / lyso-PAF acetyltransferase: LPCAT2, LPCAT1; lysocardiolipin and lysophospholipid acyltransferase: LCLAT1; lysophosphatidylglycerol acyltransferase 1: LPGAT1 (104058026).

Modules complete in this genome:
  Phosphatidylcholine (PC) biosynthesis, choline => PC (M00090)
  Phosphatidylcholine (PC) biosynthesis, PE => PC (M00091)
  Phosphatidylethanolamine (PE) biosynthesis, ethanolamine => PE (M00092)
